Ribosome - Aminobacter niigataensis
KEGG pathway anj03010
Organism: Aminobacter niigataensis (Prokaryotes > Bacteria > Alphaproteobacteria > Aminobacter)
Projected from a reference pathway through KEGG orthologs, so not all of it need apply to this organism.
Class: Genetic Information Processing > Translation

Genes:
* AMD1_16S_RRNA_1: ribosomal RNA 16S ribosomal RNA [K01977]
* AMD1_16S_RRNA_2: ribosomal RNA 16S ribosomal RNA [K01977]
* AMD1_23S_RRNA_1: ribosomal RNA 23S ribosomal RNA [K01980]
* AMD1_23S_RRNA_2: ribosomal RNA 23S ribosomal RNA [K01980]
* AMD1_5S_RRNA_1: ribosomal RNA 5S ribosomal RNA [K01985]
* AMD1_5S_RRNA_2: ribosomal RNA 5S ribosomal RNA [K01985]
* rpsA (AMD1_0705): 30S ribosomal subunit protein S1 [K02945]
* rpsB (AMD1_3282): 30S ribosomal subunit protein S2 [K02967]
* rpsC (AMD1_3532): 30S ribosomal subunit protein S3 [K02982]
* rpsD (AMD1_3865): 30S ribosomal protein S4 [K02986]
* rpsE (AMD1_3520): 30S ribosomal subunit protein S5 [K02988]
* rpsF (AMD1_4235): 30S ribosomal protein S6 [K02990]
* rpsG (AMD1_3542): 30S ribosomal subunit protein S7 [K02992]
* rpsH (AMD1_3524): 30S ribosomal subunit protein S8 [K02994]
* rpsI (AMD1_3937): 30S ribosomal protein S9 [K02996]
* rpsJ (AMD1_3539): 30S ribosomal subunit protein S10 [K02946]
* rpsK (AMD1_3514): 30S ribosomal subunit protein S11 [K02948]
* rpsL (AMD1_3543): 30S ribosomal subunit protein S12 [K02950]
* rpsM (AMD1_3515): 30S ribosomal subunit protein S13 [K02952]
* rpsN (AMD1_3525): 30S ribosomal subunit protein S14 [K02954]
* rpsO (AMD1_0019): 30S ribosomal subunit protein S15 [K02956]
* rpsP (AMD1_0869): 30S ribosomal protein S16 [K02959]
* rpsQ (AMD1_3529): 30S ribosomal subunit protein S17 [K02961]
* rpsR (AMD1_4236): 30S ribosomal subunit protein S18 [K02963]
* rpsS (AMD1_3534): 30S ribosomal subunit protein S19 [K02965]
* rpsT (AMD1_5160): 30S ribosomal protein S20 [K02968]
* rpsU (AMD1_1953): 30S ribosomal protein S21 [K02970]
* rplA (AMD1_3551): 50S ribosomal subunit protein L1 [K02863]
* rplB (AMD1_3535): 50S ribosomal subunit protein L2 [K02886]
* rplC (AMD1_3538): 50S ribosomal subunit protein L3 [K02906]
* rplD (AMD1_3537): 50S ribosomal protein L4 [K02926]
* rplE (AMD1_3526): 50S ribosomal subunit protein L5 [K02931]
* rplF (AMD1_3523): 50S ribosomal subunit protein L6 [K02933]
* rplI (AMD1_4237): 50S ribosomal protein L9 [K02939]
* rplJ (AMD1_3549): 50S ribosomal protein L10 [K02864]
* rplK (AMD1_3552): 50S ribosomal subunit protein L11 [K02867]
* rplL (AMD1_3548): 50S ribosomal subunit protein L12 [K02935]
* rplM (AMD1_3936): 50S ribosomal subunit protein L13 [K02871]
* rplN (AMD1_3528): 50S ribosomal subunit protein L14 [K02874]
* rplO (AMD1_3518): 50S ribosomal subunit protein L15 [K02876]
* rplP (AMD1_3531): 50S ribosomal subunit protein L16 [K02878]
* rplQ (AMD1_3512): 50S ribosomal subunit protein L17 [K02879]
* rplR (AMD1_3522): 50S ribosomal subunit protein L18 [K02881]
* rplS (AMD1_1077): 50S ribosomal protein L19 [K02884]
* rplT (AMD1_0773): 50S ribosomal subunit protein L20 [K02887]
* rplU (AMD1_1295): 50S ribosomal protein L21 [K02888]
* rplV (AMD1_3533): 50S ribosomal subunit protein L22 [K02890]
* rplW (AMD1_3536): 50S ribosomal subunit protein L23 [K02892]
* rplX (AMD1_3527): 50S ribosomal subunit protein L24 [K02895]
* rplY (AMD1_2316): 50S ribosomal protein L25 [K02897]
* rpmA (AMD1_1296): 50S ribosomal subunit protein L27 [K02899]
* rpmB (AMD1_1702): 50S ribosomal protein L28 [K02902]
* rpmC (AMD1_3530): 50S ribosomal subunit protein L29 [K02904]
* rpmD (AMD1_3519): 50S ribosomal subunit protein L30 [K02907]
* rpmE (AMD1_1428): 50S ribosomal protein L31 [K02909]
* rpmF (AMD1_1351): 50S ribosomal subunit protein L32 [K02911]
* rpmG (AMD1_3240): 50S ribosomal subunit protein L33 [K02913]
* rpmI (AMD1_0774): 50S ribosomal protein L35 [K02916]
